Sulfur relay system - Candidatus Nitronauta litoralis
KEGG pathway nli04122
Organism: Candidatus Nitronauta litoralis (Prokaryotes > Bacteria > Nitrospinota > Nitronauta)
Derived from the reference map by orthology, which does not show that the pathway is active here.
Only part of this genome's gene assignments is listed here.
Class: Genetic Information Processing > Folding, sorting and degradation

Ubiquitin and ubiquitin-like proteins (Ubls) are signalling messengers that control many cellular functions, such as cell proliferation, apoptosis, and DNA repair. It is suggested that Ub-protein modification evolved from prokaryotic sulfurtransfer systems. Molybdenum cofactor (Moco) and thiamin are sulfur-containing cofactors whose biosynthesis includes a key sulfur transfer step that uses unique sulfur carrier proteins, MoaD and ThiS. Ubiquitin, MoaD, and ThiS are all structurally related proteins whose C-termini are activated through adenylation by homologous E1-like enzymes. s2T biosynthesis may share similar chemistry with Moco and thiamin synthesis. In Saccharomyces cerevisiae, Urm1 and Uba4 function as part of a ubl protein conjugation system, though they have sequence homology to bacterial sulfur-transfer enzymes and the ability to function in sulfur transfer.

[Interactions and regulation (reference wiring, genes placed by orthology)]
* G3M70_14540 [iscS]/G3M70_16915 [iscS] activates G3M70_14880 [TST].
* G3M70_14540 [iscS]/G3M70_16915 [iscS] activates moeB.
* G3M70_14540 [iscS]/G3M70_16915 [iscS] activates thiI.

[Genes]
* mnmA (G3M70_13590): tRNA 2-thiouridine(34) synthase MnmA [K00566; EC 2.8.1.13]
* G3M70_14880: sulfurtransferase [K01011; EC 2.8.1.1, 2.8.1.2]
* thiI (G3M70_14545): tRNA 4-thiouridine(8) synthase ThiI [K03151; EC 2.8.1.4]
* thiS (G3M70_04185): sulfur carrier protein [K03154]
* G3M70_17310: molybdenum cofactor biosynthesis protein MoaE [K03635; EC 2.8.1.12]
* moaC (G3M70_17300): cyclic pyranopterin monophosphate synthase MoaC [K03637; EC 4.6.1.17]
* moaB (G3M70_08560): molybdenum cofactor biosynthesis protein B [K03638; EC 2.7.7.75]
* moaA (G3M70_01520): GTP 3',8-cyclase MoaA [K03639; EC 4.1.99.22]
* G3M70_14540: cysteine desulfurase [K04487; EC 2.8.1.7]
* G3M70_16915: cysteine desulfurase [K04487; EC 2.8.1.7]
* moeB (G3M70_08685): molybdopterin-synthase adenylyltransferase MoeB [K21147; EC 2.7.7.80, 2.7.7.-, 2.8.1.11, 2.8.1.-]
